Pentose phosphate pathway in Tyrannus savana

Class: Carbohydrate degradation. Proteins placed by automatic annotation (unreviewed entries).

Sub-pathway: D-glyceraldehyde 3-phosphate and beta-D-fructose 6-phosphate from D-ribose 5-phosphate and D-xylulose 5-phosphate (non-oxidative stage)
Step 2 of 3: transaldolase (EC 2.2.1.2). Genes: Taldo1 (TYRSAV_R01631, A0A7L0XFN9)
  D-sedoheptulose 7-phosphate + D-glyceraldehyde 3-phosphate = D-erythrose 4-phosphate + beta-D-fructose 6-phosphate [RHEA:17053]

Sub-pathway: D-ribulose 5-phosphate from D-glucose 6-phosphate (oxidative stage)
Step 2 of 3: 6-phosphogluconolactonase (EC 3.1.1.31); glucose-6-phosphate dehydrogenase (NADP(+)) (EC 1.1.1.49); glucose-6-phosphate dehydrogenase [NAD(P)(+)] (EC 1.1.1.363); glucose 1-dehydrogenase [NAD(P)(+)] (EC 1.1.1.47). Genes: H6pd (TYRSAV_R02186, A0A7L0XEG0)
  6-phospho-D-glucono-1,5-lactone + H2O = 6-phospho-D-gluconate + H(+) [RHEA:12556]
  D-glucose 6-phosphate + NADP(+) = 6-phospho-D-glucono-1,5-lactone + NADPH + H(+) [RHEA:15841]
  D-glucose 6-phosphate + NAD(+) = 6-phospho-D-glucono-1,5-lactone + NADH + H(+) [RHEA:38215]
  2-deoxy-D-glucose 6-phosphate + NAD(+) = 2-deoxy-6-phospho-D-glucono-1,5-lactone + NADH + H(+) [RHEA:62064]
  D-galactose 6-phosphate + NADP(+) = 6-phospho-D-galactono-1,5-lactone + NADPH + H(+) [RHEA:62072]
  D-glucose 6-sulfate + NADP(+) = 6-sulfo-D-glucono-1,5-lactone + NADPH + H(+) [RHEA:62080]
  D-glucosamine 6-phosphate + NADP(+) = 2-amino-2-deoxy-6-phospho-D-glucono-1,5-lactone + NADPH + 2 H(+) [RHEA:62088]
  2-deoxy-D-glucose 6-phosphate + NADP(+) = 2-deoxy-6-phospho-D-glucono-1,5-lactone + NADPH + H(+) [RHEA:62068]
  D-galactose 6-phosphate + NAD(+) = 6-phospho-D-galactono-1,5-lactone + NADH + H(+) [RHEA:62076]
  D-glucose + NAD(+) = D-glucono-1,5-lactone + NADH + H(+) [RHEA:14293]
  D-glucose + NADP(+) = D-glucono-1,5-lactone + NADPH + H(+) [RHEA:14405]
Step 3 of 3: phosphogluconate dehydrogenase (NADP(+)-dependent, decarboxylating) (EC 1.1.1.44). Genes: Pgd (TYRSAV_R12086, A0A7L0XUN1)
  6-phospho-D-gluconate + NADP(+) = D-ribulose 5-phosphate + CO2 + NADPH [RHEA:10116]

Not placed at a step:
Other members. Genes: Rpia (TYRSAV_R12887, A0A7L0XVJ4)
